Caprolactam degradation - Starkeya sp. ORNL1
KEGG pathway star00930
Organism: Starkeya sp. ORNL1 (Prokaryotes > Bacteria > Alphaproteobacteria > Starkeya)
The steps and any description are KEGG's general ones. This genome's genes are matched to them by orthology.
Class: Metabolism > Xenobiotics biodegradation and metabolism

Reactions:
  epsilon-Caprolactone => 6-Hydroxyhexanoic acid. epsilon-Caprolactone + H2O <=> 6-Hydroxyhexanoic acid (R03751, EC 3.1.1.17, 3.1.1.83). Catalysed by gluconolactonase: G3545_23025, G3545_04950, G3545_04955, G3545_04960, G3545_04965, G3545_05060, G3545_11170; epsilon-lactone hydrolase: G3545_15250.
  5-Carboxy-2-pentenoyl-CoA => (3S)-3-Hydroxyadipyl-CoA. 5-Carboxy-2-pentenoyl-CoA + H2O <=> (3S)-3-Hydroxyadipyl-CoA (R06942, EC 4.2.1.17). Catalysed by enoyl-CoA hydratase: G3545_12545.
